Organism: Rattus norvegicus

Receptors in cell-cell communication lists:
- Lgr4 (Leucine-rich repeat-containing G protein-coupled receptor 4): listed by ConnectomeDB2025; inferred from the human pair; PMID 21693646, 21727895
- Lgr5 (Leucine-rich repeat-containing G protein-coupled receptor 5): listed by ConnectomeDB2025; inferred from the human pair; PMID 21693646, 21727895
- Lgr6: listed by ConnectomeDB2025; inferred from the human pair; PMID 21727895

Ligand: Rspo4